Path2Models BMID000000141277: Other types of O-glycan biosynthesis
Organism: Culex quinquefasciatus
8 reactions and 11 genes.
The model assigns no subsystems; reactions are grouped by the KEGG pathway of their KEGG reaction, so a group may be only a fragment of its pathway. Arrows are two-way because the pipeline did not curate directions.

- H(+) + UDP + procollagen 5-(D-galactosyloxy)-L-lysine <=> UDP-alpha-D-galactose + a [procollagen]-5-hydroxy-L-lysine in the intracellular. UDPgalactose:procollagen-5-hydroxy-L-lysine D-galactosyltransferase (EC 2.4.1.50), encoded by CpipJ_CPIJ005038.
- UDP + MNXM9275 <=> UDP-N-acetyl-alpha-D-glucosamine(2-) + MNXM7901 in the intracellular. UDP-D-GlcNAc:O-L-fucosylpeptide 3-beta-N-acetyl-D-glucosaminyltransferase (EC 2.4.1.222), encoded by CpipJ_CPIJ010821.
- UDP-D-glucose(2-) + MNXM7901 <=> MNXM13367 + UDP in the intracellular. MNXR61099_i (EC 2.4.1.-), encoded by CpipJ_CPIJ006849.
- GDP-beta-L-fucose(2-) + Protein serine <=> GDP(2-) + MNXM7901 in the intracellular. GDP-beta-L-fucose:polypeptide O-alpha-L-fucosyltransferase (EC 2.4.1.221), encoded by CpipJ_CPIJ010627 or CpipJ_CPIJ013732.
- UDP-N-acetyl-alpha-D-glucosamine(2-) + Protein serine <=> MNXM13377 + UDP in the intracellular. MNXR61094_i (EC 2.4.1.-), encoded by CpipJ_CPIJ004572 or CpipJ_CPIJ004574.
- UDP + MNXM9307 <=> UDP-D-glucose(2-) + Protein serine in the intracellular. MNXR61098_i (EC 2.4.1.-), encoded by CpipJ_CPIJ013394.
- Dolichyl phosphate D-mannose + Protein serine <=> MNXM7893 + Dolichyl phosphate in the intracellular. MNXR48822_i (EC 2.4.1.109), encoded by CpipJ_CPIJ005897 or CpipJ_CPIJ014461.
- UDP-alpha-D-xylose + MNXM9307 <=> MNXM13349 + UDP in the intracellular. MNXR61084_i (EC 2.4.2.-), encoded by CpipJ_CPIJ005983.

Genes: CpipJ_CPIJ005038, CpipJ_CPIJ006849, CpipJ_CPIJ010821, CpipJ_CPIJ010627, CpipJ_CPIJ013732, CpipJ_CPIJ013394, CpipJ_CPIJ005983, CpipJ_CPIJ004572, CpipJ_CPIJ004574, CpipJ_CPIJ005897, CpipJ_CPIJ014461